A KEGG organism pathway
Organism: Pelagibacterium flavum (Prokaryotes > Bacteria > Alphaproteobacteria > Pelagibacterium)
Genes are placed on KEGG's reference pathway by orthology. The organism may not use every step.

[Reactions]
1-Hydroxymethylnaphthalene => 1-Naphthaldehyde. 1-Hydroxymethylnaphthalene + NAD+ <=> 1-Naphthaldehyde + NADH + H+ (R06917, EC 1.1.1.1). Catalysed by S-(hydroxymethyl)glutathione dehydrogenase / alcohol dehydrogenase: OF122_08910.
(2-Naphthyl)methanol => 2-Naphthaldehyde. (2-Naphthyl)methanol + NAD+ <=> 2-Naphthaldehyde + NADH + H+ (R06927, EC 1.1.1.1). Catalysed by S-(hydroxymethyl)glutathione dehydrogenase / alcohol dehydrogenase: OF122_08910.

Name of this pathway: Naphthalene degradation - Pelagibacterium flavum
KEGG pathway pem00626
Class: Metabolism > Xenobiotics biodegradation and metabolism
